Organism: Utricularia gibba
Source: MapMan bin assignment (PLAZA 5.0)

Genes assigned to this bin (1):
- unitig_32.g11549

MapMan bin: Coenzyme metabolism > tetrapyrrol biosynthesis > protoporphyrin IX formation > coproporphyrinogen III oxidase activities > oxygen-dependent coproporphyrinogen III oxidase (HemF)
Identifier: 7.12.4.2.1
Parent bin: Coenzyme metabolism > tetrapyrrol biosynthesis > protoporphyrin IX formation > coproporphyrinogen III oxidase activities
